Autophagy - other - Battus philenor (pipe-vine swallowtail)
KEGG pathway bphi04136
Organism: Battus philenor (pipe-vine swallowtail) (Eukaryotes > Animals > Insects > Lepidoptera)
Derived from the reference map by orthology, which does not show that the pathway is active here.
Class: Cellular Processes > Transport and catabolism

Autophagy is a degradative pathway for the removal of cytoplasmic materials in eukaryotic cells, and is characterized by the formation of a double-membrane structure called the autophagosome, either in a housekeeping capacity or during stress and senescence. The process of autophagy could be divided into several stages: induction, vesicle nucleation, elongation and closure, and fusion and digestion. Most essential autophagic machineries are conserved throughout eukaryotes (see map04140 for animals and map04138 for fungi). This map is for other eukaryotes including plants and protists, where autophagy related genes (ATGs) play similar roles in the life cycle. However, autophagy has been relatively less studied in lower eukaryotes.

Interactions and regulation (reference wiring, genes placed by orthology):
* raptor binds mTor/TOR1.
* mTor/TOR1 binds Lst8.
* The complex of raptor + mTor/TOR1 + Lst8 inhibits the complex of Atg1 + 137924608 [ATG13] + Atg101 by phosphorylation.
* The complex of raptor + mTor/TOR1 + Lst8 activates Tap42.
* Tap42 activates mts.
* mts inhibits the complex of Atg1 + 137924608 [ATG13] + Atg101 by dephosphorylation.
* Atg1 activates 137924608 [ATG13].
* 137924608 [ATG13] binds Atg101.
* Pi3K59F activates 1-Phosphatidyl-D-myo-inositol by phosphorylation.
* Atg10 activates Atg12.
* Atg5 binds Atg12.
* Atg16 binds the complex of Atg12 + Atg5.
* The complex of Atg16 + Atg12 + Atg5 indirectly activates Atg8.
* The complex of Atg16 + Atg12 + Atg5 activates Atg3.
* Atg3 activates Atg8.
* Atg4b/Atg4a activates Atg8.
* Atg4b/Atg4a inhibits the complex of Atg8 + Phosphatidylethanolamine.
* Atg7 activates Atg12 and Atg8.

Genes:
* raptor (137932070): (RefSeq) regulatory-associated protein of mTOR [K07204]
* mTor (137918926): (RefSeq) serine/threonine-protein kinase mTOR isoform X1 [K07203; EC 2.7.11.1]
* TOR1 (137918946): serine/threonine-protein kinase mTor-like [K07203; EC 2.7.11.1]
* Lst8 (137933611): (RefSeq) target of rapamycin complex subunit lst8 [K08266]
* Atg1 (137933308): (RefSeq) serine/threonine-protein kinase unc-51 isoform X1 [K08269; EC 2.7.11.1]
* 137924608: autophagy-related protein 13 homolog [K08331]
* Atg101 (137933530): (RefSeq) autophagy-related protein 101 [K19730]
* Tap42 (137926855): (RefSeq) immunoglobulin-binding protein 1 [K17606]
* mts (137918950): (RefSeq) serine/threonine-protein phosphatase 2A catalytic subunit beta isoform [K04382; EC 3.1.3.16]
* Atg9 (137923919): (RefSeq) autophagy-related protein 9A [K17907]
* Atg2 (137919626): (RefSeq) autophagy-related protein 2 homolog [K17906]
* Atg18a (137932024): (RefSeq) WD repeat domain phosphoinositide-interacting protein 2 isoform X1 [K17908]
* Atg6 (137924938): (RefSeq) beclin-1-like protein [K08334]
* Pi3K59F (137923170): (RefSeq) phosphatidylinositol 3-kinase catalytic subunit type 3 [K00914; EC 2.7.1.137]
* Vps15 (137925352): (RefSeq) phosphoinositide 3-kinase regulatory subunit 4 [K08333; EC 2.7.11.1]
* Atg12 (137932230): (RefSeq) autophagy protein 12-like [K08336]
* Atg5 (137929407): (RefSeq) autophagy protein 5 isoform X1 [K08339]
* Atg16 (137927267): (RefSeq) autophagy-related protein 16-1 isoform X1 [K17890]
* Atg7 (137923175): (RefSeq) ubiquitin-like modifier-activating enzyme ATG7 isoform X1 [K08337]
* Atg10 (137933019): (RefSeq) ubiquitin-like-conjugating enzyme ATG10 [K17888]
* Atg3 (137922173): (RefSeq) ubiquitin-like-conjugating enzyme ATG3 [K08343]
* Atg8 (137919177): gamma-aminobutyric acid receptor-associated protein [K08341]
* Atg4b (137919839): (RefSeq) cysteine protease ATG4D [K08342; EC 3.4.22.-]
* Atg4a (137922095): (RefSeq) cysteine protease ATG4B [K08342; EC 3.4.22.-]
